Organism: Weissella koreensis KACC 15510, genome GCF_000219805.1 (Bacilli); 4 of 9 orthologous groups of one pathway present.

- PncB, Nicotinate phosphoribosyltransferase (COG1488; EC 6.3.4.21): WKK_RS03195 (WP_041942387.1, 497 aa)
- NadD, Nicotinate mononucleotide adenylyltransferase (COG1057; EC 2.7.7.18): WKK_RS05360 (WP_006845090.1, 212 aa)
- NadE, NAD+ synthase (COG0171; EC 6.3.1.5): WKK_RS03190 (WP_013989430.1, 274 aa)
- PncC, Nicotinamide mononucleotide deamidase (COG1546; EC 3.5.1.42): WKK_RS06030 (WP_013989771.1, 161 aa)
Not found in this genome: NadB (COG0029), NadA (COG0379), NadC (COG0157), NadR (COG1056), NadR3 (COG3172)

Pathway or system: NAD biosynthesis.
